Glyoxylate and dicarboxylate metabolism in Enterobacter aerogenes ERR2221162
Subsystem of AGORA2 Enterobacter aerogenes ERR2221162, a genome-scale metabolic model of Enterobacter aerogenes ERR2221162, version 2.01. It holds 6 reactions and 9 genes.

1. Formate Dehydrogenase (FDH), EC 1.2.1.2
   Formate + NAD+ => CO2 + NADH  (cytosol)
   Genes: ERR2221162.contigs.RAST.CDS.717 or (ERR2221162.contigs.RAST.CDS.2789 or ERR2221162.contigs.RAST.CDS.2788) or ERR2221162.contigs.RAST.CDS.2791 or ERR2221162.contigs.RAST.CDS.2790 or ERR2221162.contigs.RAST.CDS.2787

2. Glyoxylate synthase, reversible (GLXS), EC 2.3.3.9
   CoA + H+ + L-malate <=> Acetyl-CoA + glyoxylate + H2O  (cytosol)
   Genes: ERR2221162.contigs.RAST.CDS.438

3. lacaldehyde reductase (S-propane-1,2-diol forming) (LCARS), EC 1.1.1.77
   H+ + (S)-lactaldehyde + NADH <=> (S)-propane-1,2-diol + NAD+  (cytosol)

4. Phosphoglycolate Phosphatase (PGLYCP), EC 3.1.3.18
   2-phosphonatoglycolate(3-) + H2O => glycolate + phosphate  (cytosol)
   Genes: ERR2221162.contigs.RAST.CDS.1681

5. tartronate semialdehyde reductase irreversible (TRSAR)
   2-Hydroxy-3-oxopropanoate + H+ + NADH => D-glycerate + NAD+  (cytosol)
   Genes: ERR2221162.contigs.RAST.CDS.219

6. tartronate semialdehyde reductase, NADP (TRSARry), EC 1.1.1.60
   2-Hydroxy-3-oxopropanoate + H+ + NADPH <=> D-glycerate + NADP+  (cytosol)
   Genes: ERR2221162.contigs.RAST.CDS.219

Genes: ERR2221162.contigs.RAST.CDS.717, ERR2221162.contigs.RAST.CDS.2789, ERR2221162.contigs.RAST.CDS.2788, ERR2221162.contigs.RAST.CDS.2791, ERR2221162.contigs.RAST.CDS.2790, ERR2221162.contigs.RAST.CDS.2787, ERR2221162.contigs.RAST.CDS.438, ERR2221162.contigs.RAST.CDS.1681, ERR2221162.contigs.RAST.CDS.219